Polypeptide chain elongation in Venturia effusa

Class: Protein biosynthesis. Proteins placed by automatic annotation (unreviewed entries).

Member. Genes: TEF3 (FKW77_008007, A0A517L5V6)
  ATP + H2O = ADP + phosphate + H(+) [RHEA:13065]
Other members. Genes: MEF1 (FKW77_001820, A0A517KZ37)
